EMBL GEMs Methylovulum psychrotolerans HV10 M2, a genome-scale metabolic model of Methylovulum psychrotolerans HV10 M2: subsystems with one or two reactions
The model file names no subsystems; reactions are grouped by the subsystem or pathway that their identifiers have in BiGG, VMH, KEGG or MetaCyc, so a group may be only a fragment of its pathway.

Lipids
- Acetyl-CoA + Decanoyl CoA <-> 3-Oxododecanoyl-CoA + Coenzyme A in the cytosol. Acetyl CoA C acyltransferase  decanoyl CoA (EC 2.3.1.16), no gene assigned.
- Nicotinamide adenine dinucleotide + Decanoyl CoA <-> Trans-Dec-2-enoyl-CoA + H+ + Nicotinamide adenine dinucleotide - reduced in the cytosol. Acyl CoA dehydrogenase  decanoyl CoA (EC 1.1.1, 1.3.99.3), encoded by WP_088620175.1.

Aminosugars metabolism
- N-Acetyl-D-glucosamine 6-phosphate <-> N-Acetyl-D-glucosamine 1-phosphate in the cytosol. Phosphoacetylglucosamine mutase (EC 5.4.2.3), no gene assigned.

Fatty Acid Degradation
- Crotonoyl-CoA + H+ + Nicotinamide adenine dinucleotide - reduced -> Butanoyl-CoA + Nicotinamide adenine dinucleotide in the cytosol. Acyl-CoA dehydrogenase (butanoyl-CoA) (EC 1.3.99.2), encoded by WP_088619469.1 or WP_088620175.1.
- H+ + Trans-Hex-2-enoyl-CoA + Nicotinamide adenine dinucleotide - reduced -> Hexanoyl-CoA (n-C6:0CoA) + Nicotinamide adenine dinucleotide in the cytosol. Acyl-CoA dehydrogenase (hexanoyl-CoA) (EC 1.3.1.44), encoded by WP_088620175.1.

Pyruvate Met
- Acetyl phosphate + H2O -> Acetate + H+ + Phosphate in the cytosol. Acylphosphatase (2) (EC 3.6.1.7), encoded by WP_088620719.1.

Nucleotides and nucleic acids
- ATP + Deoxycytidine -> ADP + DCMP + H+ in the cytosol. Deoxycytidine kinase (EC 2.7.1.145, 2.7.1.213, 2.7.1.74), no gene assigned.
- ATP + Deoxyinosine -> ADP + DIMP in the cytosol. Deoxyinosine kinase, no gene assigned.

Purine synthesis
- Adenosine + GTP -> AMP + GDP + H+ in the cytosol. Adenosine kinase, encoded by WP_088619855.1.
- Adenosine + DGTP -> AMP + DGDP + H+ in the cytosol. Adenosine kinase, encoded by WP_088619855.1.

Coenzymes and prosthetic groups
- 5-amino-1-(5-phospho-D-ribosyl)imidazole + H2O -> 4-Amino-5-hydroxymethyl-2-methylpyrimidine + Glycolaldehyde + 0.5 O2 + Phosphate in the cytosol. 4 amino 5 hydroxymethyl 2 methylpyrimidine synthetase, no gene assigned.

IMP Biosynthesis
- 5-amino-1-(5-phospho-D-ribosyl)imidazole + CO2 <-> 5-amino-1-(5-phospho-D-ribosyl)imidazole-4-carboxylate + H+ in the cytosol. Phosphoribosylaminoimidazole carboxylase (EC 4.1.1.21), encoded by WP_088618852.1 and WP_088618853.1.

TCA cycle
- Nicotinamide adenine dinucleotide + Dihydrolipoamide -> H+ + Nicotinamide adenine dinucleotide - reduced + Lipoamide in the cytosol. Pyruvate dehydrogenase (dihydrolipoamide dehydrogenase) reversible (EC 1.8.1.4), encoded by WP_088618034.1 or WP_088621043.1.
- 2-Oxoglutarate + H+ + Lipoamide <-> CO2 + S Succinyldihydrolipoamide in the cytosol. Oxoglutarate dehydrogenase (lipoamide) (EC 1.2.4.2), encoded by WP_088618036.1.

Stickland Reaction
- 2-Oxoglutarate + D-Alanine <-> D-Glutamate + Pyruvate in the cytosol. D-alanine transaminase (EC 2.6.1.21), encoded by WP_088619600.1.

Glycerolipid metabolism
- D-Glyceraldehyde + H+ + Nicotinamide adenine dinucleotide phosphate - reduced -> Glycerol + Nicotinamide adenine dinucleotide phosphate in the cytosol. Alcohol dehydrogenase  glycerol  NADP (EC 1.1.1.72), encoded by WP_088617704.1.
- D-Glyceraldehyde + H2O + Nicotinamide adenine dinucleotide -> (R)-Glycerate + 2 H+ + Nicotinamide adenine dinucleotide - reduced in the cytosol. D-Glyceraldehyde dehydrogenase (EC 1.2.1.3), encoded by WP_088620109.1.

Redox Metabolism
- Formaldehyde + H2O + Nicotinamide adenine dinucleotide -> Formate + 2 H+ + Nicotinamide adenine dinucleotide - reduced in the cytosol. Aldehyde dehydrogenase  formaldehyde  NAD (EC 1.2.1.46), encoded by WP_088620168.1.

Alternate Carbon and Nitrogen source, Amines and Polyamines Metabolism
- Betaine aldehyde + H2O + Nicotinamide adenine dinucleotide phosphate -> Glycine betaine + 2 H+ + Nicotinamide adenine dinucleotide phosphate - reduced in the cytosol. Betaine-aldehyde dehydrogenase (EC 1.2.1.8), encoded by WP_088620109.1.
- H2O + Choline sulfate -> Choline + H+ + Sulfate in the cytosol. CHOLINE-SULFATASE-RXN (EC 3.1.6.6), encoded by WP_088620424.1.

Cellulose Metabolism
- Phosphate + Cellobiose <-> D-Glucose 1-phosphate + D-Glucose in the cytosol. Cellobiose phosphorylase (EC 2.4.1.20), encoded by WP_088621628.1.

Other Amino Acid Metabolism
- Choline + Nicotinamide adenine dinucleotide -> Betaine aldehyde + H+ + Nicotinamide adenine dinucleotide - reduced in the cytosol. Choline dehydrogenase (EC 1.1.1.1), no gene assigned.
- D-Alanine + H2O + O2 -> Hydrogen peroxide + Ammonium + Pyruvate in the cytosol. D amino acid oxidase (EC 1.4.3.3), encoded by WP_088619307.1.

Transport, ABC system
- ATP [cytosol] + H2O [cytosol] + Choline sulfate [periplasm] -> ADP [cytosol] + H+ [cytosol] + Phosphate [cytosol] + Choline sulfate [cytosol]. Choline sulfate ABC transporter, no gene assigned.
- ATP [cytosol] + H2O [cytosol] + Urea [periplasm] -> ADP [cytosol] + H+ [cytosol] + Phosphate [cytosol] + Urea [cytosol]. Urea transport via ABC system (periplasm), encoded by WP_088618548.1 and WP_088618549.1 and WP_088618550.1 and WP_088618551.1 and WP_088618552.1.

Purine metabolism
- ATP + Deoxyadenosine -> ADP + DAMP + H+ in the cytosol. Deoxyadenosine kinase (EC 2.7.1.76), no gene assigned.
- ATP + Deoxyguanosine -> ADP + DGMP + H+ in the cytosol. Deoxyguanosine kinase (EC 2.7.1.113, 2.7.1.145, 2.7.1.74), no gene assigned.

Pyrimidine metabolism
- DCMP + H+ + H2O <-> DUMP + Ammonium in the cytosol. DCMP deaminase (EC 3.5.4.12), encoded by WP_088617890.1.
- CTP + H+ + H2O -> Ammonium + UTP in the cytosol. DCTP deaminase (EC 3.5.4.13), encoded by WP_088621484.1.

Riboflavin metabolism
- GTP + 3 H2O -> Formate + 2 H+ + Diphosphate + 2 5 Diamino 6 hydroxy 4 5 phosphoribosylamino pyrimidine in the cytosol. GTP cyclohydrolase II, encoded by WP_088617606.1 or WP_088620176.1 or WP_088620440.1.
- H+ + H2O + 2 5 Diamino 6 hydroxy 4 5 phosphoribosylamino pyrimidine -> 5-Amino-6-(5'-phosphoribosylamino)uracil + Ammonium in the cytosol. Diaminohydroxyphosphoribosylaminopyrimidine deaminase, encoded by WP_088617611.1.

Pyrimidine catabolism
- 5,6-dihydrouracil + Nicotinamide adenine dinucleotide phosphate <-> H+ + Nicotinamide adenine dinucleotide phosphate - reduced + Uracil in the cytosol. Dihydrouracil dehydrogenase (NADP) (EC 1.3.1.2), encoded by WP_088619285.1.

Methane metabolism
- Formate + Nicotinamide adenine dinucleotide -> CO2 + Nicotinamide adenine dinucleotide - reduced in the cytosol. Formate dehydrogenase (EC 1.2.1.2), encoded by WP_088619860.1 or (WP_088618848.1 and WP_088619905.1) or (WP_088618847.1 and WP_088618849.1 and WP_088618850.1 and WP_088618851.1).

Glyoxylate Metabolism
- Glyoxylate + H+ + Nicotinamide adenine dinucleotide - reduced -> Glycolate + Nicotinamide adenine dinucleotide in the cytosol. Glycolate dehydrogenase (NAD) (EC 1.1.1.79), encoded by WP_088620679.1.
- Glyoxylate + H+ + Nicotinamide adenine dinucleotide phosphate - reduced -> Glycolate + Nicotinamide adenine dinucleotide phosphate in the cytosol. Glycolate dehydrogenase (NADP) (EC 1.1.1.79), encoded by WP_088620679.1.

Glyoxylate and dicarboxylate metabolism
- Glycolate + O2 -> Glyoxylate + Hydrogen peroxide in the cytosol. Glycolate oxidase (EC 1.1.3.15), encoded by WP_088617682.1.
- Glycine + H2O + O2 -> Glyoxylate + Hydrogen peroxide + Ammonium in the cytosol. Glycine oxidase (EC 1.4.3.19, 1.4.3.3), encoded by WP_088619307.1.

Calvin cycle/Pentose phosphate pathway
- (R)-S-Lactoylglutathione <-> Reduced glutathione + Methylglyoxal in the cytosol. Glyoxalase I; Ni-dependent (EC 4.4.1.5), encoded by WP_088618452.1.

Glutathione metabolism
- Reduced glutathione + H2O -> Cys-Gly + L-Glutamate in the cytosol. Glutathione hydralase (periplasmic) (EC 3.4.19, 3.4.19.13), no gene assigned.

Butanoate metabolism
- CO2 + H2O <-> H+ + Bicarbonate in the cytosol. HCO3 equilibration reaction (EC 4.2.1.1), encoded by WP_088618022.1 or WP_088618935.1 or WP_088619040.1 or WP_088620520.1 (can also be spontaneous).

Putative Transporters
- 3-(3-hydroxy-phenyl)propionate [extracellular space] + H+ [extracellular space] <-> 3-(3-hydroxy-phenyl)propionate [cytosol] + H+ [cytosol]. 3-(3-hydroxyphenyl)propionate transport via proton symport, reversible, no gene assigned.
- H+ [extracellular space] + Phenylpropanoate [extracellular space] <-> H+ [cytosol] + Phenylpropanoate [cytosol]. 3-phenylpropionate transport via proton symport, reversible, encoded by WP_088618336.1.

Amino acids and related molecules
- L-Glutamate + 3-(Imidazol-4-yl)-2-oxopropyl phosphate -> 2-Oxoglutarate + H+ + L-Histidinol phosphate in the cytosol. Histidinol phosphate transaminase (EC 2.6.1.9), encoded by WP_088620327.1.

Citrate cycle (TCA cycle)
- Isocitrate + Nicotinamide adenine dinucleotide <-> 2-Oxoglutarate + CO2 + Nicotinamide adenine dinucleotide - reduced in the cytosol. Isocitrate dehydrogenase (NAD) (EC 1.1.1.41), encoded by WP_088621720.1.

Central Metabolism
- Myo-Inositol + Nicotinamide adenine dinucleotide -> H+ + Nicotinamide adenine dinucleotide - reduced + 2-Inosose in the cytosol. Inositol 2-dehydrogenase (EC 1.1.1.18), encoded by WP_088617896.1.
- Coenzyme A + Pyruvate + Ferredoxin (oxidized form 4:2) -> Acetyl-CoA + CO2 + H+ + Ferredoxin (reduced form 4:2) in the cytosol. Pyruvate synthase, encoded by WP_088618606.1.

Anaplerotic Pathway
- Menaquinol 8 + 2 Pyruvate + Dihydrolipoyl carrier protein LarG <-> 2 D-Lactate + Menaquinone 8 + Lipoyl carrier protein LarG in the cytosol. Lactate dehydrogenase, no gene assigned.

Starch and sucrose metabolism
- H2O + Maltose -> 2 D-Glucose in the cytosol. Alpha glucosidase (EC 3.2.1.20), encoded by WP_088621483.1.

Fructose and mannose metabolism
- GTP + H+ + D-Mannose 1-phosphate -> GDP-D-mannose + Diphosphate in the cytosol. Mannose 1 phosphate guanylyltransferase (EC 2.7.7.13), encoded by WP_088619650.1.

Nucleotide Metabolism
- H+ + H2O + 5-Methylcytosine <-> Ammonium + Thymine in the cytosol. 5-Methylcytosine aminohydrolase (EC 3.5.4.1), encoded by WP_088619815.1.

Polyprenyl Metabolism
- 2-C-methyl-D-erythritol 2,4-cyclodiphosphate + H+ -> 1-hydroxy-2-methyl-2-(E)-butenyl 4-diphosphate + H2O in the cytosol. 2C-methyl-D-erythritol 2,4 cyclodiphosphate dehydratase, encoded by WP_088620748.1.

Photosynthesis
- H+ + Nicotinamide adenine dinucleotide phosphate - reduced + 0.5 O2 -> H2O + Nicotinamide adenine dinucleotide phosphate in the cytosol. Mehler reaction (EC 1.6.3.2), encoded by WP_088619620.1.

Other
- H+ + Ammonia <-> Ammonium in the cytosol. Ammomnium proton dissociation, spontaneous (no gene).

Biomass and maintenance functions
- ATP + H2O -> ADP + H+ + Phosphate in the cytosol. Nucleoside-triphosphatase (ATP) (EC 3.6.4.9), encoded by WP_088618819.1 or WP_088619022.1 or WP_088621634.1.
- ATP + H2O -> ADP + H+ + Phosphate in the cytosol. ATP maintenance requirement (EC 3.6.1.15, 3.6.1.3, 3.6.1.5), spontaneous (no gene).

Nitrite metabolism
- Nitrate + Reduced thioredoxin -> H2O + Nitrite + Oxidized thioredoxin in the cytosol. NTRARz, encoded by WP_088619675.1.

Arabinogalactan biosynthesis
- DTDP-L-rhamnose + Undecaprenyl diphospho N-acetyl-glucosamine -> DTDP + H+ + Rhamanosyl-N-acetylglucosamyl-undecaprenyl diphosphate in the cytosol. Rhamnosyltransferase (LPS O16 antigen biosynthesis), encoded by WP_088618885.1.

Folate biosynthesis
- Chorismate + Ammonium -> 4-amino-4-deoxychorismate + H2O in the cytosol. PABB (EC 2.6.1.85), encoded by WP_088619753.1.

Gluconeogenesis
- H+ + Pyruvate + Lipoamide -> CO2 + S-Acetyldihydrolipoamide in the cytosol. Pyruvate dehydrogenase (lipoamide) (EC 1.2.4.1), encoded by WP_088618718.1.
- Coenzyme A + S-Acetyldihydrolipoamide <-> Acetyl-CoA + Dihydrolipoamide in the cytosol. Pyruvate dehydrogenase (dihydrolipoamide) reversible (EC 2.3.1.12), encoded by WP_088618717.1.

Respiration
- ATP + Diphosphate -> ADP + Inorganic triphosphate in the cytosol. Polyphosphate kinase, encoded by WP_088619558.1 or WP_088619961.1.
- ATP + Phosphate -> ADP + Diphosphate in the cytosol. Polyphosphate kinase, encoded by WP_088619961.1.

Nucleotides
- ATP + H+ + Sulfate -> Adenosine 5'-phosphosulfate + Diphosphate in the cytosol. Sulfate adenylyltransferase (EC 2.7.7.4), encoded by WP_088618159.1 and WP_088618161.1.

Glycogen and sucrose metabolism
- D-Fructose 6-phosphate + UDPglucose -> H+ + Sucrose 6-phosphate + UDP in the cytosol. Sucrose phosphate synthase (EC 2.4.1.14), encoded by WP_088618712.1.

Alanine, aspartate and glutamate metabolism
- Pyruvate + L-Serine <-> L-Alanine + Hydroxypyruvate in the cytosol. Serine-pyruvate aminotransferase (EC 2.6.1.51), encoded by WP_088620680.1.

Oxidoreduction of electron transfer metabolites
- H+ + Nicotinamide adenine dinucleotide phosphate - reduced + Succinyl-CoA <-> Coenzyme A + Nicotinamide adenine dinucleotide phosphate + Succinic semialdehyde in the cytosol. Succinyl-coA reductase (NADPH) (EC 1.2.1.76), encoded by WP_088620109.1.

Cofactor and Prosthetic Group Metabolism
- Hydrogen peroxide + Reduced thioredoxin -> 2 H2O + Oxidized thioredoxin in the cytosol. Hydrogen peroxide reductase (thioredoxin) (EC 1.11.1.16), encoded by WP_088617571.1 and WP_088617583.1.

Tryptophan metabolism
- 2-Oxoglutarate + L-Tryptophan <-> L-Glutamate + Indolepyruvate in the cytosol. Tryptophan transaminase (EC 2.6.1.27), encoded by WP_088619150.1.

UREA CYCLE
- 2 H+ + H2O + Urea -> CO2 + 2 Ammonium in the cytosol. Urease (EC 3.5.1.5), encoded by WP_088618542.1 and WP_088618543.1 and WP_088618544.1.

Aromatic Compounds Degradation, B Ketoadipate pathway
- H2O + Nicotinamide adenine dinucleotide + Vanillin -> 2 H+ + Nicotinamide adenine dinucleotide - reduced + Vanillate in the cytosol. VanillinNAD oxidoreductase (EC 1.2.1.67), encoded by WP_088620109.1.